Coenzyme A biosynthesis in Nicoletella semolina

Class: Cofactor biosynthesis. Proteins placed by automatic annotation (unreviewed entries).

Sub-pathway: CoA from (R)-pantothenate
Step 1 of 5: pantothenate kinase (EC 2.7.1.33). Genes: coaA (EV693_11525, A0A4R2N576)
  (R)-pantothenate + ATP = (R)-4'-phosphopantothenate + ADP + H(+) [RHEA:16373]
Step 3 of 5: phosphopantothenoylcysteine decarboxylase (EC 4.1.1.36); phosphopantothenate--cysteine ligase (CTP) (EC 6.3.2.5). Genes: coaBC (EV693_11322, A0A4R2N5U6)
  N-[(R)-4-phosphopantothenoyl]-L-cysteine + H(+) = (R)-4'-phosphopantetheine + CO2 [RHEA:16793]
  (R)-4'-phosphopantothenate + L-cysteine + CTP = N-[(R)-4-phosphopantothenoyl]-L-cysteine + CMP + diphosphate + H(+) [RHEA:19397]
Step 4 of 5: pantetheine-phosphate adenylyltransferase (EC 2.7.7.3). Genes: coaD (EV693_101141, A0A4R2NCU8)
  (R)-4'-phosphopantetheine + ATP + H(+) = 3'-dephospho-CoA + diphosphate [RHEA:19801]
Step 5 of 5: dephospho-CoA kinase (EC 2.7.1.24). Genes: coaE (EV693_104125, A0A4R2NA71)
  3'-dephospho-CoA + ATP = ADP + CoA + H(+) [RHEA:18245]
